A KEGG organism pathway
Organism: Dipodomys ordii (Ord's kangaroo rat) (Eukaryotes > Animals > Mammals > Rodents)
The steps and any description are KEGG's general ones. This genome's genes are matched to them by orthology.

## Genes
Get3 (105999241): ATPase ASNA1 [K01551; EC 7.3.2.7, 7.3.-.-]
Srp14 (105980901): signal recognition particle subunit SRP14 [K03104]
Srp19 (106002110): signal recognition particle subunit SRP19 [K03105]
Srp54 (105982595): signal recognition particle 54 kDa protein [K03106; EC 3.6.5.4]
Srp68 (106001333): signal recognition particle subunit SRP68 [K03107]
Srp72 (105980287): signal recognition particle subunit SRP72 [K03108]
Srp9 (106001121): signal recognition particle subunit SRP9 [K03109]
Oxa1l (105992551): mitochondrial inner membrane protein OXA1L isoform X1 [K03217]
Sec61g (106000673): protein transport protein SEC61 subunit gamma and related proteins [K07342]
Sec61b (105990841): protein transport protein SEC61 subunit beta [K09481]
Hspa5 (105989376): 78 kDa glucose-regulated protein [K09490; EC 5.6.1.10]
Sec63 (105990058): translocation protein SEC63 [K09540]
Immp1l (105988130): mitochondrial inner membrane protease subunit 1 [K09647; EC 3.4.21.-]
Immp2l (105991416): mitochondrial inner membrane protease subunit 2 [K09648; EC 3.4.21.-]
Sec61a2 (105984515): protein transport protein SEC61 subunit alpha [K10956]
Sec61a1 (105997795): protein transport protein SEC61 subunit alpha [K10956]
Srprb (105994636): signal recognition particle receptor subunit beta [K12272]
Sec62 (105985559): translocation protein SEC62 [K12275]
Spcs1 (105996593): signal peptidase complex subunit 1 [K12946; EC 3.4.-.-]
Spcs2 (105984091): signal peptidase complex subunit 2 [K12947; EC 3.4.-.-]
Spcs3 (105992947): signal peptidase complex subunit 3 [K12948; EC 3.4.-.-]
Sec11a (105982488): signal peptidase complex catalytic subunit SEC11A [K13280; EC 3.4.21.89]
Sec11c (105987674): signal peptidase complex catalytic subunit SEC11C [K13280; EC 3.4.21.89]
Srpra (105980781): signal recognition particle receptor subunit alpha [K13431]
Sgta (105990467): small glutamine-rich tetratricopeptide repeat-containing protein alpha [K16365]
Get1 (105993998): tail-anchored protein insertion receptor [K22384]
Get4 (105990949): Golgi to ER traffic protein 4 homolog [K23387]
Ubl4b (105997464): ubiquitin-like protein 4B [K23388]
Ubl4a (106000102): ubiquitin-like protein 4A [K23388]
Bag6 (105997070): large proline-rich protein BAG6 isoform X1 [K23390]
Tmem208 (105983046): SRP-independent targeting protein 2 [K27164]

The pathway described above: Protein export - Dipodomys ordii (Ord's kangaroo rat)
KEGG pathway dord03060
Class: Genetic Information Processing > Folding, sorting and degradation

The protein export is the active transport of proteins from the cytoplasm to the exterior of the cell, or to the periplasmic compartment in Gram-negative bacteria. The sec dependent pathway is the general protein export system that transports newly synthesized proteins into or across the cell membrane. The translocation channel is formed from a conserved trimeric membrane protein complex, called the Sec61/SecY complex. The twin-arginine translocation (Tat) pathway is another protein transport system that transports folded proteins in bacteria, archaea, and chloroplasts. Many Tat systems comprise three functionally different membrane proteins, TatA, TatB, and TatC, but TatA and TatE seem to have overlapping functions, with TatA having by far the more important role.
